MapMan bin: Lipid metabolism > phytosterol biosynthesis > plant sterol pathway > obtusifoliol 14-alpha demethylase
Species: Ceratophyllum demersum
Database: MapMan bin assignment (PLAZA 5.0)
Identifier: 5.5.1.2
Parent bin: Lipid metabolism > phytosterol biosynthesis > plant sterol pathway

Genes assigned to this bin (2):
- CDE02G0640
- CDE05G1673
